# Carbohydrate metabolism > sucrose metabolism > degradation > invertase activities > acid beta-fructofuranosidase (VIN)

Organism: Populus trichocarpa
Source: MapMan bin assignment (PLAZA 5.0)

Genes assigned to this bin (3):
- LOC7458168 (acid beta-fructofuranosidase 2, vacuolar)
- LOC7465525 (acid beta-fructofuranosidase)
- LOC7476741 (acid beta-fructofuranosidase 1, vacuolar)

Identifier: 3.1.4.1.2
Parent bin: Carbohydrate metabolism > sucrose metabolism > degradation > invertase activities
